Organism: Carica papaya
Source: MapMan bin assignment (PLAZA 5.0)

Bifunctional dehydrogenase and glyoxylate reductase (2):
Cpa.g.sc25.52, Cpa.g.sc8.10

MapMan bin: Amino acid metabolism > degradation > gamma-aminobutyrate (GABA) > gamma-hydroxybutyrate formation
Identifier: 4.2.2.3
Parent bin: Amino acid metabolism > degradation > gamma-aminobutyrate (GABA)
Child terms with annotated genes: Amino acid metabolism > degradation > gamma-aminobutyrate (GABA) > gamma-hydroxybutyrate formation > bifunctional gamma-hydroxybutyrate dehydrogenase and glyoxylate reductase (2)
